One subsystem of AGORA2 Kurthia senegalensis JC8E, a genome-scale metabolic model of Kurthia senegalensis JC8E, version 2.01: 6 reactions and 5 genes.
Reactions are grouped by the subsystem they have in other AGORA2 strains.

1. Acetyl-L,L-diaminopimelate aminotransferase, EC 2.6.1.-
   2-Oxoglutarate + N6-Acetyl-LL-2,6-diaminoheptanedioate <=> N Acetyl L 2 amino 6 oxopimelate + L-glutamate  (cytoplasm)
   Genes: KSHG_RS04345

2. N-acetyl-L,L-diaminopimelate deacetylase, EC 3.5.1.47
   H2O + N6-Acetyl-LL-2,6-diaminoheptanedioate <=> LL-2,6-Diaminoheptanedioate + Acetate  (cytoplasm)
   Genes: KSHG_RS03545

3. diaminopimelate epimerase, EC 5.1.1.7
   LL-2,6-Diaminoheptanedioate <=> meso-2,6-Diaminoheptanedioate  (cytoplasm)
   Genes: KSHG_RS01600

4. diaminopimelate decarboxylase, EC 4.1.1.20
   meso-2,6-Diaminoheptanedioate + H+ => CO2 + L-lysine  (cytoplasm)
   Genes: KSHG_RS02275

5. lysine decarboxylase, EC 4.1.1.18
   H+ + L-lysine => 1,5-Diaminopentane + CO2  (cytoplasm)
   Genes: KSHG_RS00295

6. L-2-Amino-6-oxopimelate conversion to 2,3,4,5-Tetrahydrodipicolinate (spontaneous)
   L-2-Amino-6-oxopimelate => H2O + H+ + 2,3,4,5-Tetrahydrodipicolinate  (cytoplasm)

Subsystem: Lysine metabolism